RNA processing > RNA surveillance > exosome complex > EXO9 core complex > component RRP40
Spirodela polyrhiza, MapMan bin assignment (PLAZA 5.0)

Identifier: 16.4.1.1.1
Parent bin: RNA processing > RNA surveillance > exosome complex > EXO9 core complex

Genes assigned to this bin (1):
- Spipo19G0028400
